Isopentenyl diphosphate biosynthesis via DXP pathway in Avibacterium volantium

Class: Isoprenoid biosynthesis. Proteins placed by automatic annotation (unreviewed entries).

Sub-pathway: isopentenyl diphosphate from 1-deoxy-D-xylulose 5-phosphate
Step 1 of 6: 1-deoxy-D-xylulose-5-phosphate reductoisomerase (EC 1.1.1.267). Genes: dxr (NCTC3438_00881, A0A447SQF7)
  2-C-methyl-D-erythritol 4-phosphate + NADP(+) = 1-deoxy-D-xylulose 5-phosphate + NADPH + H(+) [RHEA:13717]
Step 2 of 6: 2-C-methyl-D-erythritol 4-phosphate cytidylyltransferase (EC 2.7.7.60). Genes: ispD (NCTC3438_00935, A0A3S4KZ98)
  2-C-methyl-D-erythritol 4-phosphate + CTP + H(+) = 4-CDP-2-C-methyl-D-erythritol + diphosphate [RHEA:13429]
Step 3 of 6: 4-(cytidine 5'-diphospho)-2-C-methyl-D-erythritol kinase (EC 2.7.1.148). Genes: ispE (NCTC3438_01082, A0A3S4KZH0)
  4-CDP-2-C-methyl-D-erythritol + ATP = 4-CDP-2-C-methyl-D-erythritol 2-phosphate + ADP + H(+) [RHEA:18437]
Step 4 of 6: 2-C-methyl-D-erythritol 2,4-cyclodiphosphate synthase (EC 4.6.1.12). Genes: ispF (NCTC3438_00700, A0A3S4HSI1)
  4-CDP-2-C-methyl-D-erythritol 2-phosphate = 2-C-methyl-D-erythritol 2,4-cyclic diphosphate + CMP [RHEA:23864]
Step 5 of 6: (E)-4-hydroxy-3-methylbut-2-enyl-diphosphate synthase (flavodoxin) (EC 1.17.7.3). Genes: ispG (NCTC3438_00905, A0A447SQH9)
  (2E)-4-hydroxy-3-methylbut-2-enyl diphosphate + oxidized [flavodoxin] + H2O + 2 H(+) = 2-C-methyl-D-erythritol 2,4-cyclic diphosphate + reduced [flavodoxin] [RHEA:43604]
Step 6 of 6: 4-hydroxy-3-methylbut-2-enyl diphosphate reductase (EC 1.17.7.4). Genes: ispH (NCTC3438_02168, A0A447STH3)
  isopentenyl diphosphate + 2 oxidized [2Fe-2S]-[ferredoxin] + H2O = (2E)-4-hydroxy-3-methylbut-2-enyl diphosphate + 2 reduced [2Fe-2S]-[ferredoxin] + 2 H(+) [RHEA:24488]
  dimethylallyl diphosphate + 2 oxidized [2Fe-2S]-[ferredoxin] + H2O = (2E)-4-hydroxy-3-methylbut-2-enyl diphosphate + 2 reduced [2Fe-2S]-[ferredoxin] + 2 H(+) [RHEA:24825]
